Organism: Zosterops lateralis melanops. Proteins placed by automatic annotation (unreviewed entries).

Sub-pathway: FAD from FMN
Step 1 of 1: FAD synthase (EC 2.7.7.2). Genes: ENSZLMG00000004335.1 (A0A8D2NZT0)
  FMN + ATP + H(+) = FAD + diphosphate [RHEA:17237]

Pathway: FAD biosynthesis (cofactor biosynthesis) in Zosterops lateralis melanops.
